Organism: Canis lupus familiaris
Source: Rat Genome Database Pathway Ontology annotations
Evidence codes: ISO sequence orthology

Genes annotated directly (2):
- MAPK7 (mitogen-activated protein kinase 7): ISO PMID:16376520
- MAP2K5 (mitogen-activated protein kinase kinase 5): ISO PMID:16376520

Pathway: altered Erk5 MAPK signaling pathway
Identifier: PW:0000604
Parent terms: is a altered mitogen activated protein kinase pathway; is a Erk5 MAPK signaling pathway
